Pathway: Folate biosynthesis - Hordeum vulgare subsp. vulgare (domesticated barley)
KEGG pathway hvg00790
Organism: Hordeum vulgare subsp. vulgare (domesticated barley) (Eukaryotes > Plants > Monocots > Grass family)
The steps and any description are KEGG's general ones. This genome's genes are matched to them by orthology.
Class: Metabolism > Metabolism of cofactors and vitamins

## Tetrahydrofolate biosynthesis, GTP => THF (module M00126, complete in this genome)
1) GTP => Formamidopyrimidine nucleoside triphosphate. GTP + H2O <=> Formamidopyrimidine nucleoside triphosphate (R00428, EC 3.5.4.16). Catalysed by GTP cyclohydrolase IA: 123428022.
2) Formamidopyrimidine nucleoside triphosphate => 2,5-Diaminopyrimidine nucleoside triphosphate. Formamidopyrimidine nucleoside triphosphate + H2O <=> 2,5-Diaminopyrimidine nucleoside triphosphate + Formate (R05046, EC 3.5.4.16). Catalysed by GTP cyclohydrolase IA: 123428022.
3) 2,5-Diaminopyrimidine nucleoside triphosphate <=> 2,5-Diamino-6-(5'-triphosphoryl-3',4'-trihydroxy-2'-oxopentyl)-amino-4-oxopyrimidine (R05048, EC 3.5.4.16). Catalysed by GTP cyclohydrolase IA: 123428022.
4) 2,5-Diamino-6-(5'-triphosphoryl-3',4'-trihydroxy-2'-oxopentyl)-amino-4-oxopyrimidine => 7,8-Dihydroneopterin 3'-triphosphate. 7,8-Dihydroneopterin 3'-triphosphate + H2O <=> 2,5-Diamino-6-(5'-triphosphoryl-3',4'-trihydroxy-2'-oxopentyl)-amino-4-oxopyrimidine (R04639, EC 3.5.4.16). Catalysed by GTP cyclohydrolase IA: 123428022.
5) 7,8-Dihydroneopterin 3'-triphosphate => Dihydroneopterin phosphate. Reaction R04638. No gene is listed for this step.
6) Dihydroneopterin phosphate => 7,8-Dihydroneopterin. Reaction R04621. No gene is listed for this step.
  Alternative to steps 5-6: 7,8-Dihydroneopterin 3'-triphosphate => 7,8-Dihydroneopterin. 7,8-Dihydroneopterin 3'-triphosphate + 3 H2O <=> 7,8-Dihydroneopterin + 3 Orthophosphate (R04620, EC 3.1.3.1). Catalysed by alkaline phosphatase D: 123402769.
7) 7,8-Dihydroneopterin => 6-(Hydroxymethyl)-7,8-dihydropterin. 7,8-Dihydroneopterin <=> Glycolaldehyde + 6-(Hydroxymethyl)-7,8-dihydropterin (R03504, EC 4.1.2.25). Catalysed by 7,8-dihydroneopterin aldolase/epimerase/oxygenase: 123394903, 123410707, 123411274, 123452640.
8) 6-(Hydroxymethyl)-7,8-dihydropterin => 6-Hydroxymethyl-7,8-dihydropterin diphosphate. ATP + 6-(Hydroxymethyl)-7,8-dihydropterin <=> AMP + 6-Hydroxymethyl-7,8-dihydropterin diphosphate (R03503, EC 2.7.6.3). Catalysed by 2-amino-4-hydroxy-6-hydroxymethyldihydropteridine diphosphokinase / dihydropteroate synthase: 123425284.
9) From the product of step 7: 6-(Hydroxymethyl)-7,8-dihydropterin => Dihydropteroate. 6-(Hydroxymethyl)-7,8-dihydropterin + 4-Aminobenzoate <=> Dihydropteroate + H2O (R03066, EC 2.5.1.15). Catalysed by 2-amino-4-hydroxy-6-hydroxymethyldihydropteridine diphosphokinase / dihydropteroate synthase: 123425284.
10) From the product of step 8: 6-Hydroxymethyl-7,8-dihydropterin diphosphate => Dihydropteroate. 6-Hydroxymethyl-7,8-dihydropterin diphosphate + 4-Aminobenzoate <=> Diphosphate + Dihydropteroate (R03067, EC 2.5.1.15). Catalysed by 2-amino-4-hydroxy-6-hydroxymethyldihydropteridine diphosphokinase / dihydropteroate synthase: 123425284.
11) Dihydropteroate => Dihydrofolate. ATP + Dihydropteroate + L-Glutamate <=> ADP + Orthophosphate + Dihydrofolate (R02237, EC 6.3.2.12). Catalysed by dihydrofolate synthase: 123396063.
12) Dihydrofolate <=> Tetrahydrofolate. Tetrahydrofolate + NAD+ <=> Dihydrofolate + NADH + H+ (R00936, EC 1.5.1.3). Catalysed by dihydrofolate reductase / thymidylate synthase: 123428176. Alternatively: Tetrahydrofolate + NADP+ <=> Dihydrofolate + NADPH + H+ (R00939, EC 1.5.1.3). Catalysed by dihydrofolate reductase / thymidylate synthase: 123428176.

## Molybdenum cofactor biosynthesis, GTP => molybdenum cofactor (module M00880, complete in this genome)
1) GTP => (8S)-3',8-Cyclo-7,8-dihydroguanosine 5'-triphosphate. GTP + S-Adenosyl-L-methionine + Reduced acceptor <=> (8S)-3',8-Cyclo-7,8-dihydroguanosine 5'-triphosphate + 5'-Deoxyadenosine + L-Methionine + Acceptor (R09394, EC 4.1.99.22). Catalysed by GTP 3',8-cyclase: 123452749.
2) (8S)-3',8-Cyclo-7,8-dihydroguanosine 5'-triphosphate => Precursor Z. (8S)-3',8-Cyclo-7,8-dihydroguanosine 5'-triphosphate + H2O <=> Precursor Z + Diphosphate (R11372, EC 4.6.1.17). Catalysed by cyclic pyranopterin monophosphate synthase: 123426919.
3) Precursor Z => Molybdopterin. Precursor Z + 2 Thiocarboxy-[sulfur-carrier protein] <=> Molybdopterin + 2 Sulfur-carrier protein (R09395, EC 2.8.1.12). Catalysed by molybdopterin synthase catalytic subunit: 123427146.
4) Molybdopterin => Adenylated molybdopterin. ATP + Molybdopterin <=> Diphosphate + Adenylated molybdopterin (R09726, EC 2.7.7.75). Catalysed by gephyrin: 123428040.
5) Adenylated molybdopterin => Molybdoenzyme molybdenum cofactor. Adenylated molybdopterin + Molybdate <=> Molybdoenzyme molybdenum cofactor + AMP + H2O (R09735, EC 2.10.1.1). Catalysed by gephyrin: 123428040.

## Further reactions
  GTP => 2,5-Diamino-6-(5-phospho-D-ribosylamino)pyrimidin-4(3H)-one. GTP + 4 H2O <=> Formate + 2,5-Diamino-6-(5-phospho-D-ribosylamino)pyrimidin-4(3H)-one + 2 Orthophosphate (R00425, EC 3.5.4.25). Catalysed by 3,4-dihydroxy 2-butanone 4-phosphate synthase / GTP cyclohydrolase II: 123408293.
  7,8-Dihydroneopterin => 7,8-Dihydroxanthopterin. 7,8-Dihydroneopterin + Oxygen <=> 7,8-Dihydroxanthopterin + Formate + Glycolaldehyde (R11037, EC 1.13.11.81). Catalysed by 7,8-dihydroneopterin aldolase/epimerase/oxygenase: 123394903, 123410707, 123411274, 123452640.
  7,8-Dihydroneopterin <=> 7,8-Dihydromonapterin (R11073, EC 5.1.99.8). Catalysed by 7,8-dihydroneopterin aldolase/epimerase/oxygenase: 123394903, 123410707, 123411274, 123452640.
  Dihydrofolate <=> Folate. Dihydrofolate + NAD+ <=> Folate + NADH + H+ (R02235, EC 1.5.1.3). Catalysed by dihydrofolate reductase / thymidylate synthase: 123428176.
  Folate => Tetrahydrofolate. Tetrahydrofolate + 2 NAD+ <=> Folate + 2 NADH + 2 H+ (R00937, EC 1.5.1.3). Catalysed by dihydrofolate reductase / thymidylate synthase: 123428176.
  Folate => Tetrahydrofolate. Tetrahydrofolate + 2 NADP+ <=> Folate + 2 NADPH + 2 H+ (R00940, EC 1.5.1.3). Catalysed by dihydrofolate reductase / thymidylate synthase: 123428176.
  Dihydrofolate <=> Folate. Dihydrofolate + NADP+ <=> Folate + NADPH + H+ (R02236, EC 1.5.1.3). Catalysed by dihydrofolate reductase / thymidylate synthase: 123428176.
  Molybdoenzyme molybdenum cofactor => Thio-molybdenum cofactor. Molybdoenzyme molybdenum cofactor + L-Cysteine + Reduced acceptor + H+ <=> Thio-molybdenum cofactor + L-Alanine + H2O + Acceptor (R11583, EC 2.8.1.9). Catalysed by molybdenum cofactor sulfurtransferase: 123413617.
  Chorismate => 4-Amino-4-deoxychorismate. Chorismate + L-Glutamine <=> 4-Amino-4-deoxychorismate + L-Glutamate (R01716, EC 2.6.1.85). Catalysed by para-aminobenzoate synthetase: 123407654.
  4-Amino-4-deoxychorismate => 4-Aminobenzoate. 4-Amino-4-deoxychorismate <=> 4-Aminobenzoate + Pyruvate (R05553, EC 4.1.3.38). Catalysed by 4-amino-4-deoxychorismate lyase: 123403598, 123439700.
  THF-polyglutamate => Tetrahydrofolate. THF-polyglutamate + (n-1) H2O <=> Tetrahydrofolate + (n-1) L-Glutamate (R04242, EC 3.4.19.9). Catalysed by gamma-glutamyl hydrolase: 123447119.

## Modules complete in this genome
  Tetrahydrofolate biosynthesis, GTP => THF (M00126)
  Molybdenum cofactor biosynthesis, GTP => molybdenum cofactor (M00880)
